# Phenylalanine metabolism - Natronoglycomyces albus
KEGG pathway nav00360
Organism: Natronoglycomyces albus (Prokaryotes > Bacteria > Actinomycetota > Natronoglycomyces)
Genes are placed on KEGG's reference pathway by orthology. The organism may not use every step.
Class: Metabolism > Amino acid metabolism

Reactions
* trans-Cinnamate => cis-3-(3-Carboxyethenyl)-3,5-cyclohexadiene-1,2-diol. trans-Cinnamate + Oxygen + NADH + H+ <=> cis-3-(3-Carboxyethenyl)-3,5-cyclohexadiene-1,2-diol + NAD+ (R06783, EC 1.14.12.19). Catalysed by 3-phenylpropionate/trans-cinnamate dioxygenase ferredoxin component: JQS30_08450.
* Phenylacetyl-CoA => 2-(1,2-Epoxy-1,2-dihydrophenyl)acetyl-CoA. Phenylacetyl-CoA + Oxygen + NADPH + H+ <=> 2-(1,2-Epoxy-1,2-dihydrophenyl)acetyl-CoA + H2O + NADP+ (R09838, EC 1.14.13.149). Catalysed by ring-1,2-phenylacetyl-CoA epoxidase subunit PaaE: JQS30_01995.
* 5-Carboxy-2-pentenoyl-CoA => (3S)-3-Hydroxyadipyl-CoA. 5-Carboxy-2-pentenoyl-CoA + H2O <=> (3S)-3-Hydroxyadipyl-CoA (R06942, EC 4.2.1.17). Catalysed by enoyl-CoA hydratase: JQS30_01470.
* (3S)-3-Hydroxyadipyl-CoA => 3-Oxoadipyl-CoA. (3S)-3-Hydroxyadipyl-CoA + NAD+ <=> 3-Oxoadipyl-CoA + NADH + H+ (R06941, EC 1.1.1.157). Catalysed by 3-hydroxybutyryl-CoA dehydrogenase: JQS30_14515.
* Phenylpropanoate => cis-3-(Carboxy-ethyl)-3,5-cyclo-hexadiene-1,2-diol. Phenylpropanoate + Oxygen + NADH + H+ <=> cis-3-(Carboxy-ethyl)-3,5-cyclo-hexadiene-1,2-diol + NAD+ (R06782, EC 1.14.12.19). Catalysed by 3-phenylpropionate/trans-cinnamate dioxygenase ferredoxin component: JQS30_08450.
* Phenylpyruvate <=> L-Phenylalanine. L-Phenylalanine + 2-Oxoglutarate <=> Phenylpyruvate + L-Glutamate (R00694, EC 2.6.1.1, 2.6.1.9). Catalysed by aspartate aminotransferase: JQS30_11055; histidinol-phosphate aminotransferase: hisC (JQS30_01645), JQS30_10545.
* Phenylpyruvate => 2-Hydroxyphenylacetate. Phenylpyruvate + Oxygen <=> 2-Hydroxyphenylacetate + CO2 (R01372, EC 1.13.11.27). Catalysed by 4-hydroxyphenylpyruvate dioxygenase: hppD (JQS30_01635).
* 2-Phenylacetamide => Phenylacetic acid. 2-Phenylacetamide + H2O <=> Phenylacetic acid + Ammonia (R02540, EC 3.5.1.4). Catalysed by amidase: JQS30_12975.
* L-Phenylalanine => L-Tyrosine. Tetrahydrobiopterin + L-Phenylalanine + Oxygen <=> Dihydrobiopterin + L-Tyrosine + H2O (R01795, EC 1.14.16.1). Catalysed by phenylalanine-4-hydroxylase: JQS30_12910.
